One subsystem of Gut microbiome atlas model msp_0148c, a genome-scale metabolic model of Veillonella infantium (metagenomic species pangenome msp_0148c): 4 reactions.
The model file names no subsystems; reactions are grouped by the subsystem or pathway that their identifiers have in BiGG, VMH, KEGG or MetaCyc, so a group may be only a fragment of its pathway.

- L-Alanine <-> D-Alanine in the cytosol. L-Alanine racemase (EC 5.1.1.1), no gene assigned.
- 2-Oxoglutarate + D-Alanine <-> Pyruvate + D-Glutamate in the cytosol. D-Alanine:2-oxoglutarate aminotransferase (EC 2.6.1.21), no gene assigned.
- ATP + 2 D-Alanine -> ADP + Phosphate + H+ + Ala-Ala in the cytosol. D-AlanineD-Alanine ligase (ADP-forming) (EC 6.3.2.4), no gene assigned.
- ATP + D-Alanine + (Ribitol phosphate)n <-> PPi + AMP + O-D-Alanyl-poly(ribitol phosphate) in the cytosol. D-Alanine:poly(ribitol phosphate) ligase (AMP-forming) (EC 6.1.1.13), no gene assigned.

Subsystem: D-Alanine metabolism